Isopentenyl diphosphate biosynthesis via mevalonate pathway in Gymnodraco acuticeps

Class: Isoprenoid biosynthesis. Proteins placed by automatic annotation (unreviewed entries).

Sub-pathway: isopentenyl diphosphate from (R)-mevalonate
Step 1 of 3: mevalonate kinase (EC 2.7.1.36). Genes: mvk (A0A6P8SYK8)
  (R)-mevalonate + ATP = (R)-5-phosphomevalonate + ADP + H(+) [RHEA:17065]
Step 2 of 3: phosphomevalonate kinase (EC 2.7.4.2). Genes: pmvk (A0A6P8VP26)
  (R)-5-phosphomevalonate + ATP = (R)-5-diphosphomevalonate + ADP [RHEA:16341]
